Organism: Clostridium chauvoei JF4335. Proteins placed by automatic annotation (unreviewed entries).

Sub-pathway: L-homoserine from L-aspartate
Step 1 of 3: aspartate kinase (EC 2.7.2.4). Genes: CCH01_12580 (S6EK64)
  L-aspartate + ATP = 4-phospho-L-aspartate + ADP [RHEA:23776]
Step 2 of 3: aspartate-semialdehyde dehydrogenase (EC 1.2.1.11). Genes: asd (CCH01_15890, S6FMY0)
  L-aspartate 4-semialdehyde + phosphate + NADP(+) = 4-phospho-L-aspartate + NADPH + H(+) [RHEA:24284]

Sub-pathway: L-methionine from L-homocysteine (MetH route)
Step 1 of 1: methionine synthase (EC 2.1.1.13). Genes: CCH01_19770 (A0A1U6JKH4)
  (6S)-5-methyl-5,6,7,8-tetrahydrofolate + L-homocysteine = (6S)-5,6,7,8-tetrahydrofolate + L-methionine [RHEA:11172]

Pathway: L-methionine biosynthesis via de novo pathway (amino-acid biosynthesis) in Clostridium chauvoei JF4335.
